Biotin biosynthesis in Akanthomyces lecanii

Class: Cofactor biosynthesis. Proteins placed by automatic annotation (unreviewed entries).

Other members. Genes: LLEC1_01962 (A0A179I940)
